Biotin biosynthesis in Micromonospora nigra

Class: Cofactor biosynthesis. Proteins placed by automatic annotation (unreviewed entries).

Sub-pathway: 7,8-diaminononanoate from 8-amino-7-oxononanoate (SAM route)
Step 1 of 1: adenosylmethionine--8-amino-7-oxononanoate transaminase (EC 2.6.1.62). Genes: bioA (GA0070616_4810, A0A1C6SXG5)
  (8S)-8-amino-7-oxononanoate + S-adenosyl-L-methionine = S-adenosyl-4-methylsulfanyl-2-oxobutanoate + (7R,8S)-7,8-diammoniononanoate [RHEA:16861]

Sub-pathway: biotin from 7,8-diaminononanoate
Step 1 of 2: dethiobiotin synthase (EC 6.3.3.3). Genes: bioD (GA0070616_4274, A0A1C6SPK6)
  (7R,8S)-7,8-diammoniononanoate + CO2 + ATP = (4R,5S)-dethiobiotin + ADP + phosphate + 3 H(+) [RHEA:15805]
Step 2 of 2: biotin synthase (EC 2.8.1.6). Genes: bioB (GA0070616_4272, A0A1C6SQ82)
  (4R,5S)-dethiobiotin + (sulfur carrier)-SH + 2 reduced [2Fe-2S]-[ferredoxin] + 2 S-adenosyl-L-methionine = (sulfur carrier)-H + biotin + 2 5'-deoxyadenosine + 2 L-methionine + 2 oxidized [2Fe-2S]-[ferredoxin] [RHEA:22060]
